EMBL GEMs Tropicimonas sediminicola DSM 29339: PHAs Metabolism
Organism: Tropicimonas sediminicola DSM 29339
14 reactions and 1 gene.
The model file names no subsystems; reactions are grouped by the subsystem or pathway that their identifiers have in BiGG, VMH, KEGG or MetaCyc, so a group may be only a fragment of its pathway.

1. DPHAPC100
   CoA + C10:0-Medium-chain length Polyhydroxyalkanoate. → (R)-Hydroxydecanoyl-CoA + Medium-chain length Polyhydroxyalkanoate growing.  (cytosol)

2. PHAPC100
   (R)-Hydroxydecanoyl-CoA + Medium-chain length Polyhydroxyalkanoate growing. → CoA + C10:0-Medium-chain length Polyhydroxyalkanoate.  (cytosol)
   Genes: WP_089235508.1

3. PHAPC120
   (R)-3-Hydroxydodecanoyl-CoA + Medium-chain length Polyhydroxyalkanoate growing. → CoA + C12:0-Medium-chain length Polyhydroxyalkanoate.  (cytosol)
   Genes: WP_089235508.1

4. DPHAPC120
   CoA + C12:0-Medium-chain length Polyhydroxyalkanoate. → (R)-3-Hydroxydodecanoyl-CoA + Medium-chain length Polyhydroxyalkanoate growing.  (cytosol)

5. PHAPC121
   (R)-Hydroxydodecanoyl-5-en-CoA + Medium-chain length Polyhydroxyalkanoate growing. → CoA + C12:1-Medium-chain length Polyhydroxyalkanoate.  (cytosol)
   Genes: WP_089235508.1

6. DPHAPC121
   CoA + C12:1-Medium-chain length Polyhydroxyalkanoate. → (R)-Hydroxydodecanoyl-5-en-CoA + Medium-chain length Polyhydroxyalkanoate growing.  (cytosol)

7. PHAPC140
   (R)-3-hydroxytetradecanoyl-coa + Medium-chain length Polyhydroxyalkanoate growing. → CoA + C14:0-Medium-chain length Polyhydroxyalkanoate.  (cytosol)
   Genes: WP_089235508.1

8. DPHAPC140
   CoA + C14:0-Medium-chain length Polyhydroxyalkanoate. → (R)-3-hydroxytetradecanoyl-coa + Medium-chain length Polyhydroxyalkanoate growing.  (cytosol)

9. PHAPC141
   (R)-3-hydroxy-cis-myristol-7-eoyl-CoA + Medium-chain length Polyhydroxyalkanoate growing. → CoA + C14:1-Medium-chain length Polyhydroxyalkanoate.  (cytosol)
   Genes: WP_089235508.1

10. DPHAPC141
   CoA + C14:1-Medium-chain length Polyhydroxyalkanoate. → (R)-3-hydroxy-cis-myristol-7-eoyl-CoA + Medium-chain length Polyhydroxyalkanoate growing.  (cytosol)

11. PHAPC60
   (R)-Hydroxyhexanoyl-CoA + Medium-chain length Polyhydroxyalkanoate growing. → CoA + C6:0-Medium-chain length Polyhydroxyalkanoate  (cytosol)
   Genes: WP_089235508.1

12. DPHAPC60
   CoA + C6:0-Medium-chain length Polyhydroxyalkanoate → (R)-Hydroxyhexanoyl-CoA + Medium-chain length Polyhydroxyalkanoate growing.  (cytosol)

13. PHAPC80
   (R)-Hydroxyoctanoyl-CoA + Medium-chain length Polyhydroxyalkanoate growing. → CoA + C8:0-Medium-chain length Polyhydroxyalkanoate.  (cytosol)
   Genes: WP_089235508.1

14. DPHAPC80
   CoA + C8:0-Medium-chain length Polyhydroxyalkanoate. → (R)-Hydroxyoctanoyl-CoA + Medium-chain length Polyhydroxyalkanoate growing.  (cytosol)